Type IV secretion system in Pleurocapsa PCC 7327

Genome GCF_000317025.1 (Cyanobacteriota); 1 of 18 orthologous groups present.

- TraF, Type IV secretion/DNA transfer system protease TraF (COG4959): PLE7327_RS20230 (WP_015145636.1, 350 aa)
Not found in this genome: VirB1 (COG6031), VirB2 (COG3838), VirB3 (COG3702), VirB4 (COG3451), VirB5 (COG6032), VirB6 (COG3704), VirB7 (COG6033), VirB8 (COG3736), VirB9 (COG3504), VirB10 (COG2948), VirB11 (COG0630), VirD2 (COG3843), VirD4 (COG3505), VirJ (COG3946), TrbD (COG5268), TrbF (COG3701), TrbL (COG3846)
